Target: UBA2
Organism: Homo sapiens
Evidence: text mining, prediction, high-throughput screens or automatic expansion of pathway diagrams; not curated as such by hand
Identifier: Q9UBT2
Protein name: SUMO-activating enzyme subunit 2

Text-mined or predicted regulation:
- Transcription factors without a cited paper, each regulates transcription of UBA2: CEBPA, CTCF, E2F1, E2F4, EGR1, ETS1, FOXA1, GATA3, HNF4A, MITF, TFAP2C [PAZAR, DoRothEA confidence D]; ELF5, ELK1, GLYR1 [ReMap, DoRothEA confidence D]